Membrane bioenergetics in Prevotellamassilia timonensis Marseille P2831
Subsystem of EMBL GEMs Prevotellamassilia timonensis Marseille P2831, a genome-scale metabolic model of Prevotellamassilia timonensis Marseille P2831. It holds 3 reactions and 2 genes.
The model file names no subsystems; reactions are grouped by the subsystem or pathway that their identifiers have in BiGG, VMH, KEGG or MetaCyc, so a group may be only a fragment of its pathway.

reaction | equation | compartment | EC | gene rule | PMID
FMNRy: FMN reductase  NADPH dependent | FMN + H+ + NADPH => NADP+ + Flavin mononucleotide reduced | cytosol | - | BQ5453_RS08395 [WP_071122844_1] | -
CYTB_B2: Menaquinol oxidase  71 protons | 2 H+ [cytosol] + 0.5 O2 [cytosol] + Menaquinol 7 [cytosol] => H2O [cytosol] + 2 H+ [extracellular space] + Menaquinone 7 [cytosol] | several | - | - | -
NADH4: NADH dehydrogenase  Menaquinone 7  no proton | H+ + NADH + Menaquinone 7 => NAD+ + Menaquinol 7 | cytosol | - | BQ5453_RS09280 [WP_071123004_1] | -

Genes: BQ5453_RS08395, BQ5453_RS09280